Organism: Chenopodium quinoa
Source: MapMan bin assignment (PLAZA 5.0)

Genes assigned to this bin (2):
- LOC110702138 (phytochrome-associated serine/threonine-protein phosphatase)
- LOC110716256 (phytochrome-associated serine/threonine-protein phosphatase 1-like)

MapMan bin: Protein modification > phosphorylation > protein serine/threonine phosphatase superfamily > PPP Fe-Zn-dependent phosphatase families > PP6-class phosphatase
Identifier: 18.4.25.1.5
Parent bin: Protein modification > phosphorylation > protein serine/threonine phosphatase superfamily > PPP Fe-Zn-dependent phosphatase families
